MapMan bin: Protein biosynthesis > ribosome biogenesis > large ribosomal subunit (LSU) > LSU proteome > component RPP2
Species: Sequoiadendron giganteum
Database: MapMan bin assignment (PLAZA 5.0)
Identifier: 17.1.2.1.47
Parent bin: Protein biosynthesis > ribosome biogenesis > large ribosomal subunit (LSU) > LSU proteome

Genes assigned to this bin (3):
- SEGI_20707
- SEGI_29307
- SEGI_35886
